172045.13 (emmamglass/ProbioticsAndWomensHealth): Lysine biosynthesis
Organism: Elizabethkingia miricola
11 reactions and 17 genes.
The model file names no subsystems; reactions are grouped by the subsystem or pathway that their identifiers have in BiGG, VMH, KEGG or MetaCyc, so a group may be only a fragment of its pathway.
Gene identifiers with a prefix, such as scv:A4G25_02275, appear to be sequence matches in KEGG and can belong to other species.

- tetrahydrodipicolinate + H2O + Acetyl-CoA <=> L-2-Acetamido-6-oxopimelate + CoA in the cytosol. Acetyl-CoA:L-2,3,4,5-tetrahydrodipicolinate N2-acetyltransferase (EC 2.3.1.89), encoded by scv:A4G25_02275.
- H2O + Succinyl-CoA + tetrahydrodipicolinate <=> N-Succinyl-L-2-amino-6-oxopimelate + CoA in the cytosol. Succinyl-Coa:2,3,4,5-Tetrahydropyridine-2,6-Dicarboxylate N-Succinyltransferase (EC 2.3.1.117), encoded by elz:FCS00_00455.
- 2-Oxoglutarate + N-Succinyl-L-2,6-diaminopimelate <=> L-Glutamate + N-Succinyl-L-2-amino-6-oxopimelate in the cytosol. N-Succinyl-L-2,6-Diaminoheptanedioate:2-Oxoglutarate Amino-Transferase (EC 2.6.1.17), encoded by emn:M876_16175 or egm:AYC65_14940.
- L-2-Aminoadipate + 2-Oxoglutarate <=> 2-Oxoadipate + L-Glutamate in the cytosol. 2-Aminoadipic Aminotransferase (EC 2.6.1.39), encoded by kbs:EPA93_25850 or ctm:Cabther_A1999.
- NAD + tetrahydrodipicolinate <=> Dihydrodipicolinate + NADH + H+ in the cytosol. (S)-2,3,4,5-tetrahydropyridine-2,6-dicarboxylate:NAD(P)+ oxidoreductase (EC 1.3.1.26), encoded by elz:FCS00_15190 or elb:VO54_01097 or ego:BBD34_11095.
- NADP + tetrahydrodipicolinate <=> NADPH + H+ + Dihydrodipicolinate in the cytosol. (S)-2,3,4,5-tetrahydropyridine-2,6-dicarboxylate:NAD(P)+ oxidoreductase (EC 1.3.1.26), encoded by elz:FCS00_15190 or elb:VO54_01097 or ego:BBD34_11095.
- N-Succinyl-L-2,6-diaminopimelate + H2O <=> LL-2,6-Diaminopimelate + Succinate in the cytosol. N-Succinyl-LL-2,6-diaminoheptanedioate amidohydrolase (EC 3.5.1.18), encoded by spw:SPCG_0154 or loki:Lokiarch_05180.
- LL-2,6-Diaminopimelate <=> meso-2,6-Diaminopimelate in the cytosol. DAPE (EC 5.1.1.7), encoded by emn:M876_10245.
- meso-2,6-Diaminopimelate + H+ => L-Lysine + CO2 in the cytosol. DAP-decarboxylase (EC 4.1.1.20), encoded by elb:VO54_02489.
- UDP-N-acetylmuramoyl-L-alanyl-D-glutamate + ATP + meso-2,6-Diaminopimelate => UDP-N-acetylmuramoyl-L-alanyl-D-gamma-glutamyl-meso-2-6-diaminopimelate + ADP + Phosphate + H+ in the cytosol. Udp-N-Acetylmuramoyl-L-Alanyl-D-Glutamate:(L)-Meso-2,6-Diaminoheptanedioate Gamma-Ligase (Adp-Forming) (EC 6.3.2.13), encoded by egm:AYC65_17030.
- Ala-Ala + UDP-N-acetylmuramoyl-L-alanyl-D-gamma-glutamyl-meso-2-6-diaminopimelate + ATP <=> UDP-N-acetylmuramoyl-L-alanyl-D-glutamyl-6-carboxy-L-lysyl-D-alanyl- D-alanine + ADP + Phosphate + H+ in the cytosol. UDP-N-acetylmuramoyl-L-alanyl-D-glutamyl-meso-2,6-diaminopimeloyl-D-alanyl-D-alanine synthetase (EC 6.3.2.10, 6.3.2.15), encoded by hmo:HM1_1592 or kim:G3T16_04170 or eao:BD94_1940.